One subsystem of BIOMASS (hanpo-GEM), a genome-scale metabolic model of Ogataea polymorpha: 20 reactions and 15 genes.

1. aldehyde dehydrogenase (3-aminopropanal, NAD), EC 1.2.1.3
   3-aminopropanal + H2O + NAD → beta-alanine + 2 H+ + NADH  (cytoplasm)
   Genes: Hanpo2_98060 or Hanpo2_16764 or Hanpo2_50694 or Hanpo2_92047 or Hanpo2_92307 or Hanpo2_94101 or Hanpo2_16764 or Hanpo2_50694 or Hanpo2_92047 or Hanpo2_92307 or Hanpo2_94101
   Note: Included by getModelFromHomology

2. aldehyde dehydrogenase (acetaldehyde, NADP), EC 1.2.1.4
   acetaldehyde + H2O + NADP(+) → acetate + 2 H+ + NADPH  (cytoplasm)
   Genes: Hanpo2_16609 or Hanpo2_16764 or Hanpo2_50694 or Hanpo2_92047 or Hanpo2_92307 or Hanpo2_94101
   Note: Included by getModelFromHomology

3. aldehyde dehydrogenase (acetylaldehyde, NAD), EC 1.2.1.5
   acetaldehyde + H2O + NAD → acetate + 2 H+ + NADH  (mitochondrion)
   Genes: Hanpo2_16764 or Hanpo2_50694 or Hanpo2_92047 or Hanpo2_92307 or Hanpo2_94101
   Note: Included by getModelFromHomology

4. aldehyde dehydrogenase (acetylaldehyde, NADP), EC 1.2.1.5
   acetaldehyde + H2O + NADP(+) → acetate + 2 H+ + NADPH  (mitochondrion)
   Genes: Hanpo2_16609 or Hanpo2_16656 or Hanpo2_16764 or Hanpo2_50694 or Hanpo2_92047 or Hanpo2_92307 or Hanpo2_94101 or Hanpo2_16764 or Hanpo2_50694 or Hanpo2_92047 or Hanpo2_92307 or Hanpo2_94101
   Note: Included by getModelFromHomology

5. aldehyde dehydrogenase (indole-3-acetaldehyde, NAD), EC 1.2.1.5
   H2O + indol-3-ylacetaldehyde + NAD → 2 H+ + indole-3-acetate + NADH  (mitochondrion)
   Genes: Hanpo2_16764 or Hanpo2_50694 or Hanpo2_92047 or Hanpo2_92307 or Hanpo2_94101
   Note: Included by getModelFromHomology

6. aldehyde dehydrogenase (indole-3-acetaldehyde, NADP), EC 1.2.1.4
   H2O + indol-3-ylacetaldehyde + NADP(+) → 2 H+ + indole-3-acetate + NADPH  (cytoplasm)
   Genes: Hanpo2_16609 or Hanpo2_16764 or Hanpo2_50694 or Hanpo2_92047 or Hanpo2_92307 or Hanpo2_94101
   Note: Included by getModelFromHomology

7. aldehyde dehydrogenase (indole-3-acetaldehyde, NADP), EC 1.2.1.5
   H2O + indol-3-ylacetaldehyde + NADP(+) → 2 H+ + indole-3-acetate + NADPH  (mitochondrion)
   Genes: Hanpo2_16609 or Hanpo2_16656 or Hanpo2_16764 or Hanpo2_50694 or Hanpo2_92047 or Hanpo2_92307 or Hanpo2_94101 or Hanpo2_16764 or Hanpo2_50694 or Hanpo2_92047 or Hanpo2_92307 or Hanpo2_94101
   Note: Included by getModelFromHomology

8. aldehyde dehydrogenase (phenylacetaldehyde, NAD), EC 1.2.1.3
   H2O + NAD + phenylacetaldehyde → 2 H+ + NADH + phenylacetic acid  (cytoplasm)
   Genes: Hanpo2_16764 or Hanpo2_50694 or Hanpo2_92047 or Hanpo2_92307 or Hanpo2_94101 or Hanpo2_16764 or Hanpo2_50694 or Hanpo2_92047 or Hanpo2_92307 or Hanpo2_94101
   Note: Included by getModelFromHomology

9. Aminobutyraldehyde dehydrogenase, EC 1.2.1.5
   4-aminobutanal + H2O + NAD → gamma-aminobutyrate + 2 H+ + NADH  (mitochondrion)
   Genes: Hanpo2_16764 or Hanpo2_50694 or Hanpo2_92047 or Hanpo2_92307 or Hanpo2_94101
   Note: Included by getModelFromHomology

10. ATP phosphoribosyltransferase, EC 2.4.2.17
   ATP + PRPP → 5-phosphoribosyl-ATP + diphosphate  (cytoplasm)
   Genes: Hanpo2_84904
   Note: Included by getModelFromHomology

11. phosphoribosyl-ATP pyrophosphatase, EC 1.1.1.23, 3.5.4.19, 3.6.1.31
   5-phosphoribosyl-ATP + H2O → 1-(5-phosphoribosyl)-5'-AMP + diphosphate + H+  (cytoplasm)
   Genes: Hanpo2_85162
   Note: Included by getModelFromHomology

12. phosphoribosyl-AMP cyclohydrolase, EC 1.1.1.23, 3.5.4.19, 3.6.1.31
   1-(5-phosphoribosyl)-5'-AMP + H2O → 1-(5-phospho-D-ribosyl)-5-[(5-phospho-D-ribosylamino)methylideneamino]imidazole-4-carboxamide  (cytoplasm)
   Genes: Hanpo2_85162
   Note: Included by getModelFromHomology

13. 1-(5-phosphoribosyl)-5-[(5-phosphoribosylamino)methylideneamino)imidazole-4-carboxamide isomerase, EC 5.3.1.16
   1-(5-phospho-D-ribosyl)-5-[(5-phospho-D-ribosylamino)methylideneamino]imidazole-4-carboxamide → 5-[(5-phospho-1-deoxy-D-ribulos-1-ylamino)methylideneamino]-1-(5-phospho-D-ribosyl)imidazole-4-carboxamide  (cytoplasm)
   Genes: Hanpo2_76992
   Note: Included by getModelFromHomology

14. Imidazole-glycerol-3-phosphate synthase, EC 2.4.2.-, 4.1.3.-
   5-[(5-phospho-1-deoxy-D-ribulos-1-ylamino)methylideneamino]-1-(5-phospho-D-ribosyl)imidazole-4-carboxamide + L-glutamine → AICAR + D-erythro-1-(imidazol-4-yl)glycerol 3-phosphate + H+ + L-glutamate  (cytoplasm)
   Genes: Hanpo2_94646
   Note: Included by getModelFromHomology

15. imidazoleglycerol-phosphate dehydratase, EC 4.2.1.19
   D-erythro-1-(imidazol-4-yl)glycerol 3-phosphate → 3-(imidazol-4-yl)-2-oxopropyl dihydrogen phosphate + H2O  (cytoplasm)
   Genes: Hanpo2_5846
   Note: Included by getModelFromHomology

16. histidinol-phosphate transaminase, EC 2.6.1.9
   3-(imidazol-4-yl)-2-oxopropyl dihydrogen phosphate + L-glutamate → 2-oxoglutarate + L-histidinol phosphate  (cytoplasm)
   Genes: Hanpo2_102119
   Note: Included by getModelFromHomology

17. histidinol-phosphatase, EC 3.1.3.15
   H2O + L-histidinol phosphate → L-histidinol + phosphate  (cytoplasm)
   Genes: Hanpo2_75409
   Note: Included by getModelFromHomology

18. histidinol dehydrogenase, EC 1.1.1.23, 3.5.4.19, 3.6.1.31
   H2O + L-histidinol + 2 NAD → 3 H+ + L-histidine + 2 NADH  (cytoplasm)
   Genes: Hanpo2_85162
   Note: Included by getModelFromHomology

19. acetaldehyde dehydrogenase, EC 1.2.1.3
   acetaldehyde + H2O + NAD → acetate + H+ + NADH  (cytoplasm)
   Genes: Hanpo2_98060 or Hanpo2_16764 or Hanpo2_50694 or Hanpo2_92047 or Hanpo2_92307 or Hanpo2_94101 or Hanpo2_16609 or Hanpo2_16656 or Hanpo2_16764 or Hanpo2_50694 or Hanpo2_92047 or Hanpo2_92307 or Hanpo2_94101 or Hanpo2_16764 or Hanpo2_50694 or Hanpo2_92047 or Hanpo2_92307 or Hanpo2_94101
   Note: Included by getModelFromHomology

20. raffinose invertase, EC 5.3.1.16
   raffinose → D-fructose + melibiose  (extracellular)
   Genes: Hanpo2_76992
   Note: Included by getModelFromHomology

Subsystem: Histidine metabolism